Phosphotransferase system (PTS) - Cupriavidus campinensis
KEGG pathway ccam02060
Organism: Cupriavidus campinensis (Prokaryotes > Bacteria > Betaproteobacteria > Cupriavidus)
The steps and any description are KEGG's general ones. This genome's genes are matched to them by orthology.
Class: Environmental Information Processing > Membrane transport

The phosphoenolpyruvate (PEP)-dependent phosphotransferase system (PTS) is a major mechanism used by bacteria for uptake of carbohydrates, particularly hexoses, hexitols, and disaccharides, where the source of energy is from PEP. The PTS consists of two general components, enzyme I (EI) and histidine phosphocarrier protein (HPr), and of membrane-bound sugar specific permeases (enzymes II). Each enzyme II (EII) complex consists of one or two hydrophobic integral membrane domains (domains C and D) and two hydrophilic domains (domains A and B). EII complexes may exist as distinct proteins or as a single multidomain protein. The PTS catalyzes the uptake of carbohydrates and their conversion into their respective phosphoesters during transport. There are four successive phosphoryl transfers in the PTS. Initial autophosphorylation of EI, using PEP as a substrate, is followed by transfer of the phosphoryl group from EI to HPr. EIIA catalyzes the self-phosphoryl transfer from HPr after which the phosphoryl group is transferred to histidine or cysteine residues of EIIB. The sugar is transported through the membrane-bound EIIC and is phosphorylated by the appropriate sugar-specific EIIB.

Interactions and regulation (reference wiring, genes placed by orthology):
* ptsP activates M5D45_01400 [ptsH] by phosphorylation.
* M5D45_01400 [ptsH] activates M5D45_01395 [manXa] by phosphorylation.
* M5D45_01395 [manXa] is linked to D-Mannose 6-phosphate (relation type not given).
* D-Mannose is linked to M5D45_01395 [manXa] (relation type not given).
* Nitrogen is linked to M5D45_01690 [ptsN] (relation type not given).

Genes:
* ptsP (M5D45_01405): phosphoenolpyruvate--protein phosphotransferase [K08483; EC 2.7.3.9]
* M5D45_01400: HPr family phosphocarrier protein [K02784]
* M5D45_01395: PTS sugar transporter subunit IIA [K02793; EC 2.7.1.191]
* M5D45_01690: PTS sugar transporter subunit IIA [K02806; EC 2.7.1.-]
